# Polyketide sugar unit biosynthesis - Gordonia iterans
KEGG pathway git00523
Organism: Gordonia iterans (Prokaryotes > Bacteria > Actinomycetota > Gordonia)
Derived from the reference map by orthology, which does not show that the pathway is active here.
Class: Metabolism > Metabolism of terpenoids and polyketides

## dTDP-L-Rha biosynthesis, Glc-1P => dTDP-L-Rha (module M00793, complete in this genome)
1) D-Glucose 1-phosphate => dTDP-glucose. dTTP + D-Glucose 1-phosphate <=> Diphosphate + dTDP-glucose (R02328, EC 2.7.7.24). Catalysed by glucose-1-phosphate thymidylyltransferase: rfbA (C6V83_17935).
2) dTDP-glucose => dTDP-4-oxo-6-deoxy-D-glucose. dTDP-glucose <=> dTDP-4-oxo-6-deoxy-D-glucose + H2O (R06513, EC 4.2.1.46). Catalysed by dTDP-glucose 4,6-dehydratase: rfbB (C6V83_17940).
3) dTDP-4-oxo-6-deoxy-D-glucose <=> dTDP-4-dehydro-beta-L-rhamnose (R06514, EC 5.1.3.13). Catalysed by dTDP-4-dehydrorhamnose 3,5-epimerase: C6V83_17930.
4) dTDP-4-dehydro-beta-L-rhamnose => dTDP-L-rhamnose. dTDP-L-rhamnose + NADP+ <=> dTDP-4-dehydro-beta-L-rhamnose + NADPH + H+ (R02777, EC 1.1.1.133). Catalysed by dTDP-4-dehydrorhamnose reductase: rfbD (C6V83_07335).

## Modules complete in this genome
* dTDP-L-Rha biosynthesis, Glc-1P => dTDP-L-Rha (M00793)
